# Fanconi anemia pathway - Pteronotus mesoamericanus (Parnell's mustached bat)
KEGG pathway ppam03460
Organism: Pteronotus mesoamericanus (Parnell's mustached bat) (Eukaryotes > Animals > Mammals > Chiroptera)
Derived from the reference map by orthology, which does not show that the pathway is active here.
Class: Genetic Information Processing > Replication and repair

## Interactions and regulation (reference wiring, genes placed by orthology)
  Key: -> activation, -| inhibition, => induced expression, =| repressed expression, --- binding, -+- dissociation, ..> indirect effect, -/- lost interaction, ... state change.
  The complex of ATRIP + ATR phosphorylates 129073867 [FANCM], FANCA, FANCG and FANCI
  129073867 [FANCM] --- FAAP24/129064984 [FAAP24]; CENPS/CENPX
  FAAP24/129064984 [FAAP24] --- TELO2
  TELO2 -> ATR
  ATR phosphorylates BRCA1
  the complex of USP1 + WDR48 -| FANCL
  The complex of 129073867 [FANCM] + FANCG + FANCL + FAAP100 + FANCA + FANCB + UBE2T + CENPS/CENPX + FANCC + FAAP24/129064984 [FAAP24] + HES1 + FANCE + FANCF ubiquitinates FANCI and FANCD2
  FANCD2 -> BRCA2; FAN1
  BRCA2 -> RAD51/129064800 [RAD51]
  FAN1 -> the complex of MLH1 + PMS2
  the complex of BLM + RMI1 + RMI2 + TOP3A/TOP3B --- 129073867 [FANCM]; RPA1 group (RPA1, RPA2, RPA3, 129067005 [RFA2])
  BRIP1 --- the complex of PALB2 + BRCA2
  BRIP1 -> the complex of MLH1 + PMS2
  the complex of PALB2 + BRCA2 -> RAD51C

## Genes
  REV3L (129067705): DNA polymerase zeta catalytic subunit isoform X1 [K02350; EC 2.7.7.7]
  TOP3A (129068760): DNA topoisomerase 3-alpha [K03165; EC 5.6.2.1]
  TOP3B (129086218): DNA topoisomerase 3-beta-1 isoform X1 [K03165; EC 5.6.2.1]
  POLH (129067480): DNA polymerase eta [K03509; EC 2.7.7.7]
  POLI (129078731): DNA polymerase iota [K03510; EC 2.7.7.7]
  POLK (129074622): DNA polymerase kappa isoform X1 [K03511; EC 2.7.7.7]
  REV1 (129080853): DNA repair protein REV1 isoform X1 [K03515; EC 2.7.7.-]
  RAD51 (129064062): DNA repair protein RAD51 homolog 1 isoform X1 [K04482]
  129064800: DNA repair protein RAD51 homolog 1-like isoform X1 [K04482]
  HES1 (129079985): transcription factor HES-1 [K06054]
  ATR (129071778): serine/threonine-protein kinase ATR [K06640; EC 2.7.11.1]
  RPA1 (129070357): replication protein A 70 kDa DNA-binding subunit [K07466]
  MLH1 (129087856): DNA mismatch repair protein Mlh1 [K08734]
  BRCA2 (129073786): breast cancer type 2 susceptibility protein [K08775]
  MUS81 (129068388): crossover junction endonuclease MUS81 isoform X1 [K08991; EC 3.1.22.-]
  SLX4 (129083639): structure-specific endonuclease subunit SLX4 [K10484]
  BRCA1 (129086900): LOW QUALITY PROTEIN: breast cancer type 1 susceptibility protein [K10605; EC 2.3.2.27]
  FANCL (129072038): E3 ubiquitin-protein ligase FANCL [K10606; EC 2.3.2.27]
  129067005: replication protein A 32 kDa subunit-like [K10739]
  RPA2 (129069012): replication protein A 32 kDa subunit [K10739]
  RPA3 (129062801): replication protein A 14 kDa subunit [K10740]
  ERCC4 (129083693): DNA repair endonuclease XPF [K10848; EC 3.1.-.-]
  ERCC1 (129082862): DNA excision repair protein ERCC-1 [K10849]
  PMS2 (129067298): mismatch repair endonuclease PMS2 [K10858]
  RAD51C (129080184): DNA repair protein RAD51 homolog 3 isoform X1 [K10870]
  EME1 (129080229): crossover junction endonuclease EME1 isoform X1 [K10882; EC 3.1.22.-]
  EME2 (129083576): probable crossover junction endonuclease EME2 [K10883]
  FANCA (129068154): Fanconi anemia group A protein [K10888]
  FANCB (129076966): Fanconi anemia group B protein [K10889]
  FANCC (129082370): Fanconi anemia group C protein [K10890]
  FANCD2 (129088195): Fanconi anemia group D2 protein isoform X1 [K10891]
  FANCE (129067003): Fanconi anemia group E protein [K10892]
  FANCF (129080747): Fanconi anemia group F protein [K10893]
  FANCG (129079707): Fanconi anemia group G protein [K10894]
  FANCI (129073904): Fanconi anemia group I protein [K10895]
  129073867: Fanconi anemia group M protein-like [K10896]
  PALB2 (129076795): partner and localizer of BRCA2 isoform X1 [K10897]
  129064984: LOW QUALITY PROTEIN: Fanconi anemia core complex-associated protein 24-like [K10898]
  FAAP24 (129083069): Fanconi anemia core complex-associated protein 24 [K10898]
  BLM (129073925): recQ-like DNA helicase BLM [K10901; EC 5.6.2.4]
  ATRIP (129087765): ATR-interacting protein [K10905]
  RMI1 (129078232): recQ-mediated genome instability protein 1 [K10990]
  FAAP100 (129086440): Fanconi anemia core complex-associated protein 100 [K10993]
  TELO2 (129083569): telomere length regulation protein TEL2 homolog [K11137]
  CENPS (129075667): centromere protein S [K11511]
  USP1 (129070861): ubiquitin carboxyl-terminal hydrolase 1 [K11832; EC 3.4.19.12]
  UBE2T (129072934): ubiquitin-conjugating enzyme E2 T [K13960; EC 2.3.2.23]
  SLX1A (129078073): structure-specific endonuclease subunit SLX1 [K15078; EC 3.6.1.-]
  CENPX (129086707): centromere protein X [K15360]
  WDR48 (129088219): WD repeat-containing protein 48 isoform X1 [K15361]
  BRIP1 (129071518): LOW QUALITY PROTEIN: Fanconi anemia group J protein [K15362; EC 5.6.2.3]
  FAN1 (129061277): fanconi-associated nuclease 1 [K15363; EC 3.1.21.-, 3.1.4.1]
  RMI2 (129083399): recQ-mediated genome instability protein 2 [K15365]
  POLN (129077478): DNA polymerase nu [K16618; EC 2.7.7.7]
